# MT2A
Organism: Homo sapiens
Evidence: text mining, prediction, high-throughput screens or automatic expansion of pathway diagrams; not curated as such by hand
Identifier: P02795
Protein name: Metallothionein-2

Text-mined or predicted regulation:
- MTF1 (Metal regulatory transcription factor 1) induces transcription of MT2A [ExTRI, GEREDB; PMID 11746217, 12716893, 17363595, 9084098]
- NFIA (Nuclear factor 1 A-type) induces transcription of MT2A [GEREDB; PMID 9325160]
- Transcription factors without a cited paper, each regulates transcription of MT2A: CTCF, E2F4, EGR1, ETS1, FOXA1, GATA3, HNF4A, PRDM14, SOX2, STAT1 [PAZAR, DoRothEA confidence D]; E2F1, ETV1, PRDM1, ZNF165 [ReMap, DoRothEA confidence D]; ESR1 [ARACNe-GTEx, PAZAR, DoRothEA confidence D]; FOS, GATA2 [ENCODE-proximal, PAZAR, DoRothEA confidence D]; JUND, SMARCA4, STAT3, TFAP2A, TFAP2C [ENCODE-proximal]
- Transcription factors without a cited paper, each induces transcription of MT2A: JUN [ENCODE-proximal, TFactS, TRRD, DoRothEA confidence D]; SP1 [TFactS, TRRD, DoRothEA confidence D]